Pathway: Biosynthesis of various plant secondary metabolites - Candidozyma auris
KEGG pathway caur00999
Organism: Candidozyma auris (Eukaryotes > Fungi > Ascomycetes > Pichiomycetes)
Derived from the reference map by orthology, which does not show that the pathway is active here.
Class: Metabolism > Biosynthesis of other secondary metabolites

Reactions:
- L-Methionine => S-Adenosyl-L-methionine. Orthophosphate + Diphosphate + S-Adenosyl-L-methionine <=> ATP + L-Methionine + H2O (R00177, EC 2.5.1.6). Catalysed by S-adenosylmethionine synthetase: CJI96_0001178.
- cis-beta-D-Glucosyl-2-hydroxycinnamate => cis-2-Hydroxycinnamate. cis-beta-D-Glucosyl-2-hydroxycinnamate + H2O <=> cis-2-Hydroxycinnamate + D-Glucose (R04998, EC 3.2.1.21). Catalysed by beta-glucosidase: CJI96_0002661.
- 3-Dehydroshikimate => 3,5-Dehydroshikimate. 3-Dehydroshikimate + NADP+ <=> 3,5-Dehydroshikimate + NADPH + H+ (R12885, EC 1.1.1.25). Catalysed by pentafunctional AROM polypeptide: CJI96_0002717.
